# Terpenoid backbone biosynthesis - Arvicola amphibius (Eurasian water vole)
KEGG pathway aamp00900
Organism: Arvicola amphibius (Eurasian water vole) (Eukaryotes > Animals > Mammals > Rodents)
The steps and any description are KEGG's general ones. This genome's genes are matched to them by orthology.
Class: Metabolism > Metabolism of terpenoids and polyketides

C5 isoprenoid biosynthesis, mevalonate pathway (module M00095, complete in this genome):
(1) Acetyl-CoA <=> Acetoacetyl-CoA. 2 Acetyl-CoA <=> CoA + Acetoacetyl-CoA (R00238, EC 2.3.1.9). Catalysed by acetyl-CoA C-acetyltransferase: Acat1 (119809038), 119820386, 121677276.
(2) Acetoacetyl-CoA + Acetyl-CoA => (S)-3-Hydroxy-3-methylglutaryl-CoA. (S)-3-Hydroxy-3-methylglutaryl-CoA + CoA <=> Acetyl-CoA + H2O + Acetoacetyl-CoA (R01978, EC 2.3.3.10). Catalysed by hydroxymethylglutaryl-CoA synthase: Hmgcs2 (119800742), Hmgcs1 (119809180).
(3) (S)-3-Hydroxy-3-methylglutaryl-CoA => (R)-Mevalonate. (R)-Mevalonate + CoA + 2 NADP+ <=> (S)-3-Hydroxy-3-methylglutaryl-CoA + 2 NADPH + 2 H+ (R02082, EC 1.1.1.34). Catalysed by hydroxymethylglutaryl-CoA reductase (NADPH): Hmgcr (119808971).
(4) (R)-Mevalonate => (R)-5-Phosphomevalonate. ATP + (R)-Mevalonate <=> ADP + (R)-5-Phosphomevalonate (R02245, EC 2.7.1.36). Catalysed by mevalonate kinase: Mvk (119824756).
(5) (R)-5-Phosphomevalonate => (R)-5-Diphosphomevalonate. ATP + (R)-5-Phosphomevalonate <=> ADP + (R)-5-Diphosphomevalonate (R03245, EC 2.7.4.2). Catalysed by phosphomevalonate kinase: Pmvk (119801372).
(6) (R)-5-Diphosphomevalonate => Isopentenyl diphosphate. ATP + (R)-5-Diphosphomevalonate <=> ADP + Orthophosphate + Isopentenyl diphosphate + CO2 (R01121, EC 4.1.1.33). Catalysed by diphosphomevalonate decarboxylase: Mvd (119802293).
(7) Isopentenyl diphosphate <=> Dimethylallyl diphosphate (R01123, EC 5.3.3.2). Catalysed by isopentenyl-diphosphate Delta-isomerase: Idi1 (119817068).

C10-C20 isoprenoid biosynthesis, non-plant eukaryotes (module M00367, complete in this genome):
(1) Dimethylallyl diphosphate + Isopentenyl diphosphate => Geranyl diphosphate. Dimethylallyl diphosphate + Isopentenyl diphosphate <=> Diphosphate + Geranyl diphosphate (R01658, EC 2.5.1.1). Catalysed by farnesyl diphosphate synthase: Fdps (119800721), 119827564; geranylgeranyl diphosphate synthase, type III: Ggps1 (119818001).
(2) Geranyl diphosphate + Isopentenyl diphosphate => trans,trans-Farnesyl diphosphate. Geranyl diphosphate + Isopentenyl diphosphate <=> Diphosphate + trans,trans-Farnesyl diphosphate (R02003, EC 2.5.1.10). Catalysed by farnesyl diphosphate synthase: Fdps, 119827564; geranylgeranyl diphosphate synthase, type III: Ggps1.
(3) trans,trans-Farnesyl diphosphate + Isopentenyl diphosphate => Geranylgeranyl diphosphate. trans,trans-Farnesyl diphosphate + Isopentenyl diphosphate <=> Diphosphate + Geranylgeranyl diphosphate (R02061, EC 2.5.1.29). Catalysed by geranylgeranyl diphosphate synthase, type III: Ggps1.

Further reactions:
* trans,trans-Farnesyl diphosphate => ditrans,polycis-Polyprenyl diphosphate. trans,trans-Farnesyl diphosphate + n Isopentenyl diphosphate <=> ditrans,polycis-Polyprenyl diphosphate + n Diphosphate (R05556, EC 2.5.1.87). Catalysed by ditrans,polycis-polyprenyl diphosphate synthase: Dhdds (119816342); dehydrodolichyl diphosphate syntase complex subunit NUS1: 119799811, Nus1 (119821152).
* trans,trans-Farnesyl diphosphate => all-trans-Decaprenyl diphosphate. trans,trans-Farnesyl diphosphate + 7 Isopentenyl diphosphate <=> all-trans-Decaprenyl diphosphate + 7 Diphosphate (R09249, EC 2.5.1.91). Catalysed by decaprenyl-diphosphate synthase subunit 1: Pdss1 (119816936); decaprenyl-diphosphate synthase subunit 2: Pdss2 (119821280).
* trans,trans-Farnesyl diphosphate => S-Farnesyl protein. trans,trans-Farnesyl diphosphate + Protein-cysteine <=> S-Farnesyl protein + Diphosphate (R09844, EC 2.5.1.58). Catalysed by protein farnesyltransferase subunit beta: 119819997; protein farnesyltransferase/geranylgeranyltransferase type-1 subunit alpha: Fnta (119813555).
* S-Farnesyl protein => Protein C-terminal S-farnesyl-L-cysteine. S-Farnesyl protein + H2O <=> Protein C-terminal S-farnesyl-L-cysteine + Peptide (R09845, EC 3.4.24.84). Catalysed by STE24 endopeptidase: Zmpste24 (119817524); intramembrane prenyl-peptidase: Rce1 (119817412).
* Protein C-terminal S-farnesyl-L-cysteine => Protein C-terminal S-farnesyl-L-cysteine methyl ester. S-Adenosyl-L-methionine + Protein C-terminal S-farnesyl-L-cysteine <=> S-Adenosyl-L-homocysteine + Protein C-terminal S-farnesyl-L-cysteine methyl ester (R04496, EC 2.1.1.100). Catalysed by protein-S-isoprenylcysteine O-methyltransferase: Icmt (119816841), 119826071.
* Farnesylcysteine => 2-trans,6-trans-Farnesal. Farnesylcysteine + Oxygen + H2O <=> 2-trans,6-trans-Farnesal + L-Cysteine + Hydrogen peroxide (R09562, EC 1.8.3.5, 1.8.3.6). Catalysed by prenylcysteine oxidase / farnesylcysteine lyase: Pcyox1 (119808242).

Modules complete in this genome:
* C10-C20 isoprenoid biosynthesis, non-plant eukaryotes (M00367)
* C5 isoprenoid biosynthesis, mevalonate pathway (M00095)
